Galactose metabolism in Leishmania orientalis

Class: Carbohydrate metabolism. Proteins placed by automatic annotation (unreviewed entries).

Member: UDP-glucose 4-epimerase (EC 5.1.3.2). Genes: LSCM4_02556 (A0A836GSJ8)
  UDP-alpha-D-glucose = UDP-alpha-D-galactose [RHEA:22168]
